NAD(+) biosynthesis in Crotalus adamanteus

Class: Cofactor biosynthesis. Proteins placed by automatic annotation (unreviewed entries).

Sub-pathway: deamido-NAD(+) from nicotinate D-ribonucleotide
Step 1 of 1: nicotinate-nucleotide adenylyltransferase (EC 2.7.7.18); nicotinamide-nucleotide adenylyltransferase (EC 2.7.7.1). Genes: A0A0F7Z775, A0A0F7Z809
  nicotinate beta-D-ribonucleotide + ATP + H(+) = deamido-NAD(+) + diphosphate [RHEA:22860]
  beta-nicotinamide D-ribonucleotide + ATP + H(+) = diphosphate + NAD(+) [RHEA:21360]

Sub-pathway: NAD(+) from deamido-NAD(+) (L-Gln route)
Step 1 of 1: NAD(+) synthase (glutamine-hydrolyzing) (EC 6.3.5.1). Genes: A0A0F7Z7M3
  deamido-NAD(+) + L-glutamine + ATP + H2O = L-glutamate + AMP + diphosphate + NAD(+) + H(+) [RHEA:24384]

Sub-pathway: nicotinamide D-ribonucleotide from 5-phospho-alpha-D-ribose 1-diphosphate and nicotinamide
Step 1 of 1: nicotinamide phosphoribosyltransferase (EC 2.4.2.12). Genes: J3SCW3
  beta-nicotinamide D-ribonucleotide + diphosphate = 5-phospho-alpha-D-ribose 1-diphosphate + nicotinamide + H(+) [RHEA:16149]
